EMBL GEMs Thermogemmatispora onikobensis NBRC 111776: Threonine and Lysine Metabolism
Organism: Thermogemmatispora onikobensis NBRC 111776
8 reactions and 8 genes.
The model file names no subsystems; reactions are grouped by the subsystem or pathway that their identifiers have in BiGG, VMH, KEGG or MetaCyc, so a group may be only a fragment of its pathway.

reaction | equation | compartment | EC | gene rule | PMID
ASPK: Aspartate kinase | L-Aspartate + ATP <-> 4-Phospho-L-aspartate + ADP | cytosol | 2.7.2.4 | WP_069805178.1 | -
ATHRDHr: L-allo-threonine dehydrogenase | L-Allo-threonine + NADP+ <-> L-2-Amino-3-oxobutanoate + H+ + NADPH | cytosol | 1.1.1.381 | WP_069804266.1 | -
DAPE: Diaminopimelate epimerase | LL-2,6-Diaminoheptanedioate <-> Meso-2,6-Diaminoheptanedioate | cytosol | 5.1.1.7 | - | -
HSDy: Homoserine dehydrogenase (NADPH) | L-Homoserine + NADP+ <-> L-Aspartate 4-semialdehyde + H+ + NADPH | cytosol | 1.1.1.3 | WP_069803011.1 | -
DHDPS: Dihydrodipicolinate synthase | L-Aspartate 4-semialdehyde + Pyruvate -> 2,3-Dihydrodipicolinate + H+ + 2 H2O | cytosol | - | WP_084658597.1 | -
HSK: Homoserine kinase | ATP + L-Homoserine -> ADP + H+ + O-Phospho-L-homoserine | cytosol | 2.7.1.39 | WP_069801897.1 | -
THRS: Threonine synthase | H2O + O-Phospho-L-homoserine -> Phosphate + L-Threonine | cytosol | 4.2.3.1 | WP_069802050.1 | -
SDPTA: Succinyldiaminopimelate transaminase | 2-Oxoglutarate + N-Succinyl-LL-2,6-diaminoheptanedioate <-> L-Glutamate + N-Succinyl-2-L-amino-6-oxoheptanedioate | cytosol | 2.6.1.17 | WP_069801935.1 or WP_069805369.1 | -

Genes: WP_069805178.1, WP_069804266.1, WP_084658597.1, WP_069803011.1, WP_069801897.1, WP_069801935.1, WP_069805369.1, WP_069802050.1